Organism: Dioscorea dumetorum
Source: MapMan bin assignment (PLAZA 5.0)

Calcium cation-transporting (9):
DDU002G0470, DDU016G0001, DDU059G0133, DDU256G0307, DDU256G0528, DDU407G0003, DDU486G0082, DDU610G0024, DDU909G0013

Calcium cation-transporting (10):
DDU481G0008, DDU102G0044, DDU908G0016, DDU500G0331, DDU272G0325, DDU273G0412, DDU801G0291, DDU323G0051, DDU427G0020, DDU050G0003

MapMan bin: Solute transport > primary active transport > P-type ATPase superfamily > P2 family
Identifier: 24.1.2.2
Parent bin: Solute transport > primary active transport > P-type ATPase superfamily
Child terms with annotated genes: Solute transport > primary active transport > P-type ATPase superfamily > P2 family > P2A-type calcium cation-transporting ATPase (ECA) (9); Solute transport > primary active transport > P-type ATPase superfamily > P2 family > P2B-type calcium cation-transporting ATPase (ACA) (10)
